L-threonine biosynthesis in Beta vulgaris subsp. vulgaris

Class: Amino-acid biosynthesis. Proteins placed by automatic annotation (unreviewed entries).

Sub-pathway: L-threonine from L-aspartate
Step 1 of 5: aspartate kinase (EC 2.7.2.4); homoserine dehydrogenase (EC 1.1.1.3). Genes: BVRB_3g050790 (A0A0J8CS77)
  L-aspartate + ATP = 4-phospho-L-aspartate + ADP [RHEA:23776]
  L-homoserine + NADP(+) = L-aspartate 4-semialdehyde + NADPH + H(+) [RHEA:15761]
